GMP biosynthesis via salvage pathway in Rhodovulum steppense

Class: Purine metabolism. Proteins placed by automatic annotation (unreviewed entries).

Sub-pathway: GMP from guanine
Step 1 of 1: hypoxanthine phosphoribosyltransferase (EC 2.4.2.8); xanthine phosphoribosyltransferase (EC 2.4.2.22). Genes: gpt (EV216_10536, A0A4R1YXU5)
  IMP + diphosphate = hypoxanthine + 5-phospho-alpha-D-ribose 1-diphosphate [RHEA:17973]
  GMP + diphosphate = guanine + 5-phospho-alpha-D-ribose 1-diphosphate [RHEA:25424]
  XMP + diphosphate = xanthine + 5-phospho-alpha-D-ribose 1-diphosphate [RHEA:10800]
